Organism: Homo sapiens

Components:
1. TP53I11 (Tumor protein p53-inducible protein 11, UniProt O14683)
2. NIPAL1 (Magnesium transporter NIPA3, UniProt Q6NVV3)
3. CCDC126 (Coiled-coil domain-containing protein 126, UniProt Q96EE4)
4. TMEM248 (Transmembrane protein 248, UniProt Q9NWD8)

hu.MAP: huMAP3_05872.1
Evidence: machine learning method evidence used in automatic assertion (ECO:0008004)

Complex: Predicted complex CCDC126-NIPAL1-TMEM248-TP53I11
Complex Portal accession: CPX-20569